Pathway: Alanine, aspartate and glutamate metabolism - Thermococcus peptonophilus
KEGG pathway tpep00250
Organism: Thermococcus peptonophilus (Prokaryotes > Archaea > Methanobacteriota > Thermococcus)
The steps and any description are KEGG's general ones. This genome's genes are matched to them by orthology.
Only part of this genome's gene assignments is listed here.
Class: Metabolism > Amino acid metabolism

## Reactions
  4-Aminobutanoate <=> Succinate semialdehyde. 4-Aminobutanoate + 2-Oxoglutarate <=> Succinate semialdehyde + L-Glutamate (R01648, EC 2.6.1.19). Catalysed by 4-aminobutyrate aminotransferase: A0127_05395, A0127_08870.
  L-Glutamate <=> Ammonia + 2-Oxoglutarate. L-Glutamate + NAD+ + H2O <=> 2-Oxoglutarate + Ammonia + NADH + H+ (R00243, EC 1.4.1.3). Catalysed by glutamate dehydrogenase (NAD(P)+): A0127_07965.
  L-Glutamate <=> Ammonia + 2-Oxoglutarate. L-Glutamate + NADP+ + H2O <=> 2-Oxoglutarate + Ammonia + NADPH + H+ (R00248, EC 1.4.1.13, 1.4.1.3). Catalysed by glutamate dehydrogenase (NAD(P)+): A0127_07965; glutamate synthase (NADPH) small chain: A0127_01575, A0127_03435, A0127_06840.
  L-Glutamine + 2-Oxoglutarate => L-Glutamate. 2 L-Glutamate + NADP+ <=> L-Glutamine + 2-Oxoglutarate + NADPH + H+ (R00114, EC 1.4.1.13). Catalysed by glutamate synthase (NADPH) small chain: A0127_01575, A0127_03435, A0127_06840.
  L-Glutamate => L-Glutamine. ATP + L-Glutamate + Ammonia <=> ADP + Orthophosphate + L-Glutamine (R00253, EC 6.3.1.2). Catalysed by glutamine synthetase: A0127_06180.
  L-Glutamine => Ammonia + L-Glutamate. L-Glutamine + H2O <=> L-Glutamate + Ammonia (R00256, EC 3.5.1.2). Catalysed by phosphoribosylformylglycinamidine synthase subunit PurQ / glutaminase: A0127_03000.
  L-Glutamine => D-Glucosamine 6-phosphate. L-Glutamine + D-Fructose 6-phosphate <=> L-Glutamate + D-Glucosamine 6-phosphate (R00768, EC 2.6.1.16). Catalysed by glutamine---fructose-6-phosphate transaminase (isomerizing): A0127_01045.
  L-Glutamine => 5-Phosphoribosylamine. 5-Phosphoribosylamine + Diphosphate + L-Glutamate <=> L-Glutamine + 5-Phospho-alpha-D-ribose 1-diphosphate + H2O (R01072, EC 2.4.2.14). Catalysed by amidophosphoribosyltransferase: A0127_02950.
  L-Alanine <=> Pyruvate. L-Alanine + 2-Oxoglutarate <=> Pyruvate + L-Glutamate (R00258, EC 2.6.1.2). Catalysed by alanine-synthesizing transaminase: A0127_09755.
  L-Aspartate <=> Oxaloacetate. L-Aspartate + 2-Oxoglutarate <=> Oxaloacetate + L-Glutamate (R00355, EC 2.6.1.1). Catalysed by aspartate aminotransferase: A0127_04025.
  L-Aspartate => Oxaloacetate. L-Aspartate + H2O + Oxygen <=> Oxaloacetate + Ammonia + Hydrogen peroxide (R00357, EC 1.4.3.16). Catalysed by L-aspartate oxidase: A0127_02795.
  L-Asparagine => L-Aspartate. L-Asparagine + H2O <=> L-Aspartate + Ammonia (R00485, EC 3.5.1.1). Catalysed by L-asparaginase: A0127_06945; L-asparaginase / beta-aspartyl-peptidase: A0127_04140.
  L-Aspartate <=> D-Aspartate (R00491, EC 5.1.1.13). Catalysed by aspartate racemase: A0127_01810, A0127_07845.
  L-Aspartate <=> L-Asparagine. ATP + L-Aspartate + L-Glutamine + H2O <=> AMP + Diphosphate + L-Asparagine + L-Glutamate (R00578, EC 6.3.5.4). Catalysed by asparagine synthase (glutamine-hydrolysing): A0127_00390.
  L-Aspartate => N6-(1,2-Dicarboxyethyl)-AMP. GTP + IMP + L-Aspartate <=> GDP + Orthophosphate + N6-(1,2-Dicarboxyethyl)-AMP (R01135, EC 6.3.4.4). Catalysed by adenylosuccinate synthase: A0127_00115.
  N6-(1,2-Dicarboxyethyl)-AMP => Fumarate. N6-(1,2-Dicarboxyethyl)-AMP <=> Fumarate + AMP (R01083, EC 4.3.2.2). Catalysed by adenylosuccinate lyase: A0127_01905.
  L-Aspartate => N-Carbamoyl-L-aspartate. Carbamoyl phosphate + L-Aspartate <=> Orthophosphate + N-Carbamoyl-L-aspartate (R01397, EC 2.1.3.2). Catalysed by aspartate carbamoyltransferase catalytic subunit: A0127_04360.
